Organism: Trifolium pratense
Source: MapMan bin assignment (PLAZA 5.0)

Component Mic60 (1):
TPR.G2186

Component Mic10 (1):
TPR.G25514

Component DGS1 (1):
TPR.G16394

MapMan bin: Lipid metabolism > glycerolipid biosynthesis > phosphatidylethanolamine > mitochondrial phosphatidylserine decarboxylation pathway > membrane juxtaposition-dependent route > MICOS complex
Identifier: 5.2.4.3.2.1
Parent bin: Lipid metabolism > glycerolipid biosynthesis > phosphatidylethanolamine > mitochondrial phosphatidylserine decarboxylation pathway > membrane juxtaposition-dependent route
Child terms with annotated genes: Lipid metabolism > glycerolipid biosynthesis > phosphatidylethanolamine > mitochondrial phosphatidylserine decarboxylation pathway > membrane juxtaposition-dependent route > MICOS complex > component Mic60 (1); Lipid metabolism > glycerolipid biosynthesis > phosphatidylethanolamine > mitochondrial phosphatidylserine decarboxylation pathway > membrane juxtaposition-dependent route > MICOS complex > component Mic10 (1); Lipid metabolism > glycerolipid biosynthesis > phosphatidylethanolamine > mitochondrial phosphatidylserine decarboxylation pathway > membrane juxtaposition-dependent route > MICOS complex > component DGS1 (1)
